Organism: Nonomuraea longispora. Proteins placed by automatic annotation (unreviewed entries).

Member: phosphatidylglycerol--prolipoprotein diacylglyceryl transferase (EC 2.5.1.145). Genes: lgt (E1267_16365, A0A4R4NDM8)
  L-cysteinyl-[prolipoprotein] + a 1,2-diacyl-sn-glycero-3-phospho-(1'-sn-glycerol) = an S-1,2-diacyl-sn-glyceryl-L-cysteinyl-[prolipoprotein] + sn-glycerol 1-phosphate + H(+) [RHEA:56712]

Pathway: lipoprotein biosynthesis (diacylglyceryl transfer) (protein modification) in Nonomuraea longispora.
